Organism: Nitrococcus mobilis Nb-231. Proteins placed by automatic annotation (unreviewed entries).

Sub-pathway: L-serine from 3-phospho-D-glycerate
Step 1 of 3: phosphoglycerate dehydrogenase (EC 1.1.1.95); 2-oxoglutarate reductase (EC 1.1.1.399). Genes: NB231_16243 (A4BM49)
  (2R)-3-phosphoglycerate + NAD(+) = 3-phosphooxypyruvate + NADH + H(+) [RHEA:12641]
  (R)-2-hydroxyglutarate + NAD(+) = 2-oxoglutarate + NADH + H(+) [RHEA:49612]
Step 2 of 3: phosphoserine transaminase (EC 2.6.1.52). Genes: serC (NB231_16238, A4BM48)
  O-phospho-L-serine + 2-oxoglutarate = 3-phosphooxypyruvate + L-glutamate [RHEA:14329]
  4-(phosphooxy)-L-threonine + 2-oxoglutarate = (R)-3-hydroxy-2-oxo-4-phosphooxybutanoate + L-glutamate [RHEA:16573]
Step 3 of 3: phosphoserine phosphatase (EC 3.1.3.3). Genes: NB231_04985 (A4BQ81)
  O-phospho-D-serine + H2O = D-serine + phosphate [RHEA:24873]
  O-phospho-L-serine + H2O = L-serine + phosphate [RHEA:21208]

Pathway: L-serine biosynthesis (amino-acid biosynthesis) in Nitrococcus mobilis Nb-231.
